Glycerophospholipid metabolism in Paeniclostridium sordellii JGS444 (part 1 of 2)
Subsystem of AGORA2 Paeniclostridium sordellii JGS444, a genome-scale metabolic model of Paeniclostridium sordellii JGS444, version 2.01. It holds 148 reactions and 19 genes.
Reactions are grouped by the subsystem they have in other AGORA2 strains.

- 14-methyl-hexa-decanoyl-ACP + CoA <=> acyl carrier protein + fa12coa,Anteiso-C17:0 CoA Anteisoheptadecanoyl-CoA in the cytoplasm. 14-methyl-hexa-decanoyl-ACP[acyl-carrier-protein] transferase (EC 2.3.1.180), encoded by Paeniclostridium_sordellii_JGS444__.RAST.CDS.2503.
- 2-methylbutanoyl-CoA(4-) + acyl carrier protein <=> 2-methylbutanoyl-ACP,2-methylbutyryl-ACP + CoA in the cytoplasm. 2-methylbutanoyl-CoA[acyl-carrier-protein] transferase (EC 2.3.1.180), encoded by Paeniclostridium_sordellii_JGS444__.RAST.CDS.2503.
- 12-methyl-tetra-decanoyl-ACP + CoA <=> acyl carrier protein + fa4coa,Anteiso-C15:0 CoA Anteisopentadecanoyl-CoA in the cytoplasm. 12-methyl-tetra-decanoyl-ACP[acyl-carrier-protein] transferase (EC 2.3.1.180), encoded by Paeniclostridium_sordellii_JGS444__.RAST.CDS.2503.
- acyl carrier protein + isobutyryl-CoA(4-) <=> 2-methylpropionyl-ACP,isobutyryl-ACP + CoA in the cytoplasm. 2-methylpropionyl-CoA[acyl-carrier-protein] transferase (EC 2.3.1.180), encoded by Paeniclostridium_sordellii_JGS444__.RAST.CDS.2503.
- 14-methyl-pentadecanoyl-ACP + CoA <=> acyl carrier protein + fa6coa,Iso-C16:0 CoA Isohexadecanoyl-CoA in the cytoplasm. 14-methyl-pentadecanoyl-ACP[acyl-carrier-protein] transferase (EC 2.3.1.180), encoded by Paeniclostridium_sordellii_JGS444__.RAST.CDS.2503.
- 15-methyl-hexa-decanoyl-ACP + CoA <=> acyl carrier protein + fa11coa, Iso-C17:0 CoA Isoheptadecanoyl-CoA in the cytoplasm. 15-methyl-hexa-decanoyl-ACP[acyl-carrier-protein] transferase (EC 2.3.1.180), encoded by Paeniclostridium_sordellii_JGS444__.RAST.CDS.2503.
- 13-methyl-tetra-decanoyl-ACP + CoA <=> acyl carrier protein + fa3coa,Iso-C15:0 CoA Isopentadecanoyl-CoA in the cytoplasm. 13-methyl-tetra-decanoyl-ACP[acyl-carrier-protein] transferase (EC 2.3.1.180), encoded by Paeniclostridium_sordellii_JGS444__.RAST.CDS.2503.
- 12-methyl-tridecanoyl-ACP + CoA <=> acyl carrier protein + fa1coa,Iso-C14:0 CoA Isotetradecanoyl-CoA in the cytoplasm. 12-methyl-tridecanoyl-ACP[acyl-carrier-protein] transferase (EC 2.3.1.180), encoded by Paeniclostridium_sordellii_JGS444__.RAST.CDS.2503.
- acyl carrier protein + Isovaleryl-CoA <=> 3-methylbutanoyl-ACP,isovaleryl-ACP + CoA in the cytoplasm. 3-methylbutanoyl-CoA[acyl-carrier-protein] transferase (EC 2.3.1.180), encoded by Paeniclostridium_sordellii_JGS444__.RAST.CDS.2503.
- CoA + Palmitoyl-ACP (n-C16:0ACP) <=> acyl carrier protein + Palmitoyl-CoA (n-C16:0CoA) in the cytoplasm. hexadecanoyl-ACP[acyl-carrier-protein] transferase (EC 2.3.1.180), encoded by Paeniclostridium_sordellii_JGS444__.RAST.CDS.2503.
- CoA + Octadecanoyl-ACP (n-C18:0ACP) <=> acyl carrier protein + Stearoyl-CoA (n-C18:0CoA) in the cytoplasm. stearyl-ACP[acyl-carrier-protein] transferase (EC 2.3.1.180), encoded by Paeniclostridium_sordellii_JGS444__.RAST.CDS.2503.
- CoA + Myristoyl-ACP (n-C14:0ACP) <=> acyl carrier protein + Tetradecanoyl-CoA (n-C14:0CoA) in the cytoplasm. tetradecanoyl-ACP[acyl-carrier-protein] transferase (EC 2.3.1.180), encoded by Paeniclostridium_sordellii_JGS444__.RAST.CDS.2503.
- 1-tetradecanoyl-sn-glycerol 3-phosphate + Tetradecanoyl-CoA (n-C14:0CoA) => CoA + 1,2-ditetradecanoyl-sn-glycerol 3-phosphate in the cytoplasm. myristoyl-1-acylglycerol-3-phosphate O-acyltransferase (EC 2.3.1.51), encoded by Paeniclostridium_sordellii_JGS444__.RAST.CDS.1343 or Paeniclostridium_sordellii_JGS444__.RAST.CDS.1377.
- CTP + H+ + 1,2-ditetradecanoyl-sn-glycerol 3-phosphate => CDP-1,2-ditetradecanoylglycerol + Diphosphate in the cytoplasm. CDP-diacylglycerol synthetase (n-C14:0) (EC 2.7.7.41), encoded by Paeniclostridium_sordellii_JGS444__.RAST.CDS.2076.
- CDP-1,2-ditetradecanoylglycerol + Glycerol 3-phosphate => CMP + H+ + Phosphatidylglycerophosphate (ditetradecanoyl, n-C14:0) in the cytoplasm. Phosphatidylglycerol synthase (n-C14:0) (EC 2.7.8.5), encoded by Paeniclostridium_sordellii_JGS444__.RAST.CDS.396 or Paeniclostridium_sordellii_JGS444__.RAST.CDS.2089.
- 1-octadecanoyl-sn-glycerol 3-phosphate + Stearoyl-CoA (n-C18:0CoA) => CoA + 1,2-dioctadecanoyl-sn-glycerol 3-phosphate in the cytoplasm. stearoyl-1-acylglycerol-3-phosphate O-acyltransferase (EC 2.3.1.51), encoded by Paeniclostridium_sordellii_JGS444__.RAST.CDS.1377 or Paeniclostridium_sordellii_JGS444__.RAST.CDS.1343.
- CTP + H+ + 1,2-dioctadecanoyl-sn-glycerol 3-phosphate => CDP-1,2-dioctadecanoylglycerol + Diphosphate in the cytoplasm. CDP-diacylglycerol synthetase (n-C18:0) (EC 2.7.7.41), encoded by Paeniclostridium_sordellii_JGS444__.RAST.CDS.2076.
- CDP-1,2-dioctadecanoylglycerol + Glycerol 3-phosphate => CMP + H+ + Phosphatidylglycerophosphate (dioctadecanoyl, n-C18:0) in the cytoplasm. Phosphatidylglycerol synthase (n-C18:0) (EC 2.7.8.5), encoded by Paeniclostridium_sordellii_JGS444__.RAST.CDS.396 or Paeniclostridium_sordellii_JGS444__.RAST.CDS.2089.
- H2O + Phosphatidylglycerophosphate (dioctadecanoyl, n-C18:0) => Phosphatidylglycerol (dioctadecanoyl, n-C18:0) + phosphate in the cytoplasm. phosphatidylglycerol phosphate phosphatase (n-C18:0) (EC 3.1.3.27), no gene assigned.
- 2 Phosphatidylglycerol (dioctadecanoyl, n-C18:0) <=> cardiolipin (tetraoctadecanoyl, n-C18:0) + Glycerol in the cytoplasm. stearoyl-cardiolipin synthase (EC 2.7.8.-), encoded by Paeniclostridium_sordellii_JGS444__.RAST.CDS.2670 or Paeniclostridium_sordellii_JGS444__.RAST.CDS.3078.
- 2 Phosphatidylglycerol (ditetradecanoyl, n-C14:0) <=> cardiolipin (tetratetradecanoyl, n-C14:0) + Glycerol in the cytoplasm. myristoyl-cardiolipin synthase (EC 2.7.8.-), encoded by Paeniclostridium_sordellii_JGS444__.RAST.CDS.2670 or Paeniclostridium_sordellii_JGS444__.RAST.CDS.3078.
- 2 Phosphatidylglycerol (dihexadecanoyl, n-C16:0) <=> cardiolipin (tetrahexadecanoyl, n-C16:0) + Glycerol in the cytoplasm. palmitoyl-cardiolipin synthase (EC 2.7.8.-), encoded by Paeniclostridium_sordellii_JGS444__.RAST.CDS.2670 or Paeniclostridium_sordellii_JGS444__.RAST.CDS.3078.
- 2 Phosphatidylglycerol (12-methyl-tetradecanoyl, anteiso-C15) <=> cardiolipin (12-methyl-tetradecanoyl, anteiso-C15) + Glycerol in the cytoplasm. anteisopentadecanoyl-cardiolipin synthase (EC 2.7.8.-), encoded by Paeniclostridium_sordellii_JGS444__.RAST.CDS.3078 or Paeniclostridium_sordellii_JGS444__.RAST.CDS.2670.
- 2 Phosphatidylglycerol (14-methyl-hexadecanoyl, anteiso-C17) <=> cardiolipin (14-methyl-hexadecanoyl, anteiso-C17) + Glycerol in the cytoplasm. anteisoheptadecanoyl-cardiolipin synthase (EC 2.7.8.-), encoded by Paeniclostridium_sordellii_JGS444__.RAST.CDS.2670 or Paeniclostridium_sordellii_JGS444__.RAST.CDS.3078.
- 2 Phosphatidylglycerol (12-methyltridecanoyl, iso-C14) <=> cardiolipin (12-methyl-tridecanoyl, iso-C14) + Glycerol in the cytoplasm. isotetradecanoyl-cardiolipin synthase (EC 2.7.8.-), encoded by Paeniclostridium_sordellii_JGS444__.RAST.CDS.2670 or Paeniclostridium_sordellii_JGS444__.RAST.CDS.3078.
- 2 Phosphatidylglycerol (13-methyltetradecanoyl, iso-C15) <=> cardiolipin (13-methyl-tetradecanoyl, iso-C15) + Glycerol in the cytoplasm. isopentadecanoyl-cardiolipin synthase (EC 2.7.8.-), encoded by Paeniclostridium_sordellii_JGS444__.RAST.CDS.3078 or Paeniclostridium_sordellii_JGS444__.RAST.CDS.2670.
- 2 Phosphatidylglycerol (14-methylpentadecanoyl, iso-C16) <=> cardiolipin (14-methyl-pentadecanoyl, iso-C16) + Glycerol in the cytoplasm. isohexadecanoyl-cardiolipin synthase (EC 2.7.8.-), encoded by Paeniclostridium_sordellii_JGS444__.RAST.CDS.2670 or Paeniclostridium_sordellii_JGS444__.RAST.CDS.3078.
- 2 Phosphatidylglycerol (15-methyl-hexadecanoyl, iso-C17) <=> cardiolipin (15-methyl-hexadecanoyl, iso-C17) + Glycerol in the cytoplasm. isoheptadecanoyl-cardiolipin synthase (EC 2.7.8.-), encoded by Paeniclostridium_sordellii_JGS444__.RAST.CDS.2670 or Paeniclostridium_sordellii_JGS444__.RAST.CDS.3078.
- Glycerol + NAD+ => glycerone + H+ + NADH in the cytoplasm. Glycerol dehydrogenase (EC 1.1.1.6), encoded by Paeniclostridium_sordellii_JGS444__.RAST.CDS.2846.
- ATP + glycerone => ADP + Dihydroxyacetone phosphate + H+ in the cytoplasm. dihydroxyacetone kinase (EC 2.7.1.29), encoded by Paeniclostridium_sordellii_JGS444__.RAST.CDS.2847.
- Glycerol 3-phosphate + NAD+ <=> Dihydroxyacetone phosphate + H+ + NADH in the cytoplasm. Glycerol-3-Phosphate Dehydrogenase (NAD) (EC 1.1.1.94), encoded by Paeniclostridium_sordellii_JGS444__.RAST.CDS.2558.
- ATP + Glycerol => ADP + Glycerol 3-phosphate + H+ in the cytoplasm. Glycerol Kinase (EC 2.7.1.30), encoded by Paeniclostridium_sordellii_JGS444__.RAST.CDS.616 or Paeniclostridium_sordellii_JGS444__.RAST.CDS.2111.
- Dodecanoyl-ACP (n-C12:0ACP) + Glycerol 3-phosphate => 1-acyl-sn-glycerol 3-phosphate(2-) + acyl carrier protein in the cytoplasm. glycerol-3-phosphate acyltransferase (C12:0) (EC 2.3.1.15), encoded by Paeniclostridium_sordellii_JGS444__.RAST.CDS.2559 and Paeniclostridium_sordellii_JGS444__.RAST.CDS.2506.
- 1-acyl-sn-glycerol 3-phosphate(2-) + Dodecanoyl-ACP (n-C12:0ACP) => acyl carrier protein + 1,2-didodecanoyl-sn-glycerol 3-phosphate in the cytoplasm. 1-tetradecanoyl-sn-glycerol 3-phosphate O-acyltransferase (n-C12:0) (EC 2.3.1.51), encoded by Paeniclostridium_sordellii_JGS444__.RAST.CDS.1343 or Paeniclostridium_sordellii_JGS444__.RAST.CDS.1377.
- CTP + H+ + 1,2-didodecanoyl-sn-glycerol 3-phosphate => CDP-1,2-didodecanoylglycerol + Diphosphate in the cytoplasm. CDP-diacylglycerol synthetase (n-C12:0) (EC 2.7.7.41), encoded by Paeniclostridium_sordellii_JGS444__.RAST.CDS.2076.
- CDP-1,2-didodecanoylglycerol + Glycerol 3-phosphate => CMP + H+ + Phosphatidylglycerophosphate (didodecanoyl, n-C12:0) in the cytoplasm. Phosphatidylglycerol synthase (n-C12:0) (EC 2.7.8.5), encoded by Paeniclostridium_sordellii_JGS444__.RAST.CDS.396 or Paeniclostridium_sordellii_JGS444__.RAST.CDS.2089.
- 1-acyl-sn-glycerol 3-phosphate(2-) + H2O => laurate + Glycerol 3-phosphate + H+ in the cytoplasm. Lysophospholipase L1 (2-acylglycerophosphotidate, n-C12:0) (EC 3.1.1.5), encoded by Paeniclostridium_sordellii_JGS444__.RAST.CDS.1635.
- Glycerol 3-phosphate + Myristoyl-ACP (n-C14:0ACP) => 1-tetradecanoyl-sn-glycerol 3-phosphate + acyl carrier protein in the cytoplasm. glycerol-3-phosphate acyltransferase (C14:0) (EC 2.3.1.15), encoded by Paeniclostridium_sordellii_JGS444__.RAST.CDS.2506 and Paeniclostridium_sordellii_JGS444__.RAST.CDS.2559.
- 1-tetradecanoyl-sn-glycerol 3-phosphate + Myristoyl-ACP (n-C14:0ACP) => acyl carrier protein + 1,2-ditetradecanoyl-sn-glycerol 3-phosphate in the cytoplasm. 1-tetradecanoyl-sn-glycerol 3-phosphate O-acyltransferase (n-C14:0) (EC 2.3.1.51), encoded by Paeniclostridium_sordellii_JGS444__.RAST.CDS.1343 or Paeniclostridium_sordellii_JGS444__.RAST.CDS.1377.
- 1-tetradecanoyl-sn-glycerol 3-phosphate + H2O => Glycerol 3-phosphate + H+ + tetradecanoate (n-C14:0) in the cytoplasm. Lysophospholipase L1 (2-acylglycerophosphotidate, n-C14:0) (EC 3.1.1.5), encoded by Paeniclostridium_sordellii_JGS444__.RAST.CDS.1635.
- Glycerol 3-phosphate + cis-tetradec-7-enoyl-[acyl-carrier protein] (n-C14:1) => 1-tetradec-7-enoyl-sn-glycerol 3-phosphate + acyl carrier protein in the cytoplasm. glycerol-3-phosphate acyltransferase (C14:1) (EC 2.3.1.15), encoded by Paeniclostridium_sordellii_JGS444__.RAST.CDS.2559 and Paeniclostridium_sordellii_JGS444__.RAST.CDS.2506.
- 1-tetradec-7-enoyl-sn-glycerol 3-phosphate + cis-tetradec-7-enoyl-[acyl-carrier protein] (n-C14:1) => acyl carrier protein + 1,2-ditetradec-7-enoyl-sn-glycerol 3-phosphate in the cytoplasm. 1-tetradec-7-enoyl-sn-glycerol 3-phosphate O-acyltransferase (n-C14:1) (EC 2.3.1.51), encoded by Paeniclostridium_sordellii_JGS444__.RAST.CDS.1343 or Paeniclostridium_sordellii_JGS444__.RAST.CDS.1377.
- CTP + H+ + 1,2-ditetradec-7-enoyl-sn-glycerol 3-phosphate => CDP-1,2-ditetradec-7-enoylglycerol + Diphosphate in the cytoplasm. CDP-diacylglycerol synthetase (n-C14:1) (EC 2.7.7.41), encoded by Paeniclostridium_sordellii_JGS444__.RAST.CDS.2076.
- CDP-1,2-ditetradec-7-enoylglycerol + Glycerol 3-phosphate => CMP + H+ + Phosphatidylglycerophosphate (ditetradec-7-enoyl, n-C14:1) in the cytoplasm. Phosphatidylglycerol synthase (n-C14:1) (EC 2.7.8.5), encoded by Paeniclostridium_sordellii_JGS444__.RAST.CDS.2089 or Paeniclostridium_sordellii_JGS444__.RAST.CDS.396.
- 1-tetradec-7-enoyl-sn-glycerol 3-phosphate + H2O => Glycerol 3-phosphate + H+ + tetradecenoate (n-C14:1) in the cytoplasm. Lysophospholipase L1 (2-acylglycerophosphotidate, n-C14:1) (EC 3.1.1.5), encoded by Paeniclostridium_sordellii_JGS444__.RAST.CDS.1635.
- Glycerol 3-phosphate + Palmitoyl-ACP (n-C16:0ACP) => 1-hexadecanoyl-sn-glycerol 3-phosphate + acyl carrier protein in the cytoplasm. glycerol-3-phosphate acyltransferase (C16:0) (EC 2.3.1.15), encoded by Paeniclostridium_sordellii_JGS444__.RAST.CDS.2559 and Paeniclostridium_sordellii_JGS444__.RAST.CDS.2506.
- 1-hexadecanoyl-sn-glycerol 3-phosphate + Palmitoyl-CoA (n-C16:0CoA) => CoA + 1,2-dihexadecanoyl-sn-glycerol 3-phosphate in the cytoplasm. palmitoyl-1-acylglycerol-3-phosphate O-acyltransferase (EC 2.3.1.51), encoded by Paeniclostridium_sordellii_JGS444__.RAST.CDS.1343 or Paeniclostridium_sordellii_JGS444__.RAST.CDS.1377.
- CTP + H+ + 1,2-dihexadecanoyl-sn-glycerol 3-phosphate => CDP-1,2-dihexadecanoylglycerol + Diphosphate in the cytoplasm. CDP-diacylglycerol synthetase (n-C16:0) (EC 2.7.7.41), encoded by Paeniclostridium_sordellii_JGS444__.RAST.CDS.2076.
- CDP-1,2-dihexadecanoylglycerol + Glycerol 3-phosphate => CMP + H+ + Phosphatidylglycerophosphate (dihexadecanoyl, n-C16:0) in the cytoplasm. Phosphatidylglycerol synthase (n-C16:0) (EC 2.7.8.5), encoded by Paeniclostridium_sordellii_JGS444__.RAST.CDS.2089 or Paeniclostridium_sordellii_JGS444__.RAST.CDS.396.
- 1-hexadecanoyl-sn-glycerol 3-phosphate + Palmitoyl-ACP (n-C16:0ACP) => acyl carrier protein + 1,2-dihexadecanoyl-sn-glycerol 3-phosphate in the cytoplasm. 1-hexadecanoyl-sn-glycerol 3-phosphate O-acyltransferase (n-C16:0) (EC 2.3.1.51), encoded by Paeniclostridium_sordellii_JGS444__.RAST.CDS.1377 or Paeniclostridium_sordellii_JGS444__.RAST.CDS.1343.
- 1-hexadecanoyl-sn-glycerol 3-phosphate + H2O => Glycerol 3-phosphate + H+ + Hexadecanoate (n-C16:0) in the cytoplasm. Lysophospholipase L1 (2-acylglycerophosphotidate, n-C16:0) (EC 3.1.1.5), encoded by Paeniclostridium_sordellii_JGS444__.RAST.CDS.1635.
- Glycerol 3-phosphate + cis-hexadec-9-enoyl-[acyl-carrier protein] (n-C16:1) => 1-hexadec-9-enoyl-sn-glycerol 3-phosphate + acyl carrier protein in the cytoplasm. glycerol-3-phosphate acyltransferase (C16:1) (EC 2.3.1.15), encoded by Paeniclostridium_sordellii_JGS444__.RAST.CDS.2559 and Paeniclostridium_sordellii_JGS444__.RAST.CDS.2506.
- 1-hexadec-9-enoyl-sn-glycerol 3-phosphate + cis-hexadec-9-enoyl-[acyl-carrier protein] (n-C16:1) => acyl carrier protein + 1,2-dihexadec-9-enoyl-sn-glycerol 3-phosphate in the cytoplasm. 1-hexadec-7-enoyl-sn-glycerol 3-phosphate O-acyltransferase (n-C16:1) (EC 2.3.1.51), encoded by Paeniclostridium_sordellii_JGS444__.RAST.CDS.1377 or Paeniclostridium_sordellii_JGS444__.RAST.CDS.1343.
- CTP + H+ + 1,2-dihexadec-9-enoyl-sn-glycerol 3-phosphate => CDP-1,2-dihexadec-9-enoylglycerol + Diphosphate in the cytoplasm. CDP-diacylglycerol synthetase (n-C16:1) (EC 2.7.7.41), encoded by Paeniclostridium_sordellii_JGS444__.RAST.CDS.2076.
- CDP-1,2-dihexadec-9-enoylglycerol + Glycerol 3-phosphate => CMP + H+ + Phosphatidylglycerophosphate (dihexadec-9-enoyl, n-C16:1) in the cytoplasm. Phosphatidylglycerol synthase (n-C16:1) (EC 2.7.8.5), encoded by Paeniclostridium_sordellii_JGS444__.RAST.CDS.396 or Paeniclostridium_sordellii_JGS444__.RAST.CDS.2089.
- 1-hexadec-9-enoyl-sn-glycerol 3-phosphate + H2O => Glycerol 3-phosphate + H+ + Hexadecenoate (n-C16:1) in the cytoplasm. Lysophospholipase L1 (2-acylglycerophosphotidate, n-C16:1) (EC 3.1.1.5), encoded by Paeniclostridium_sordellii_JGS444__.RAST.CDS.1635.
- Glycerol 3-phosphate + Octadecanoyl-ACP (n-C18:0ACP) => 1-octadecanoyl-sn-glycerol 3-phosphate + acyl carrier protein in the cytoplasm. glycerol-3-phosphate acyltransferase (C18:0) (EC 2.3.1.15), encoded by Paeniclostridium_sordellii_JGS444__.RAST.CDS.2506 and Paeniclostridium_sordellii_JGS444__.RAST.CDS.2559.
- 1-octadecanoyl-sn-glycerol 3-phosphate + Octadecanoyl-ACP (n-C18:0ACP) => acyl carrier protein + 1,2-dioctadecanoyl-sn-glycerol 3-phosphate in the cytoplasm. 1-octadecanoyl-sn-glycerol 3-phosphate O-acyltransferase (n-C18:0) (EC 2.3.1.51), encoded by Paeniclostridium_sordellii_JGS444__.RAST.CDS.1343 or Paeniclostridium_sordellii_JGS444__.RAST.CDS.1377.
- 1-octadecanoyl-sn-glycerol 3-phosphate + H2O => Glycerol 3-phosphate + H+ + octadecanoate (n-C18:0) in the cytoplasm. Lysophospholipase L1 (2-acylglycerophosphotidate, n-C18:0) (EC 3.1.1.5), encoded by Paeniclostridium_sordellii_JGS444__.RAST.CDS.1635.
- Glycerol 3-phosphate + cis-octadec-11-enoyl-[acyl-carrier protein] (n-C18:1) => 1-octadec-11-enoyl-sn-glycerol 3-phosphate + acyl carrier protein in the cytoplasm. glycerol-3-phosphate acyltransferase (C18:1) (EC 2.3.1.15), encoded by Paeniclostridium_sordellii_JGS444__.RAST.CDS.2559 and Paeniclostridium_sordellii_JGS444__.RAST.CDS.2506.
- 1-octadec-11-enoyl-sn-glycerol 3-phosphate + cis-octadec-11-enoyl-[acyl-carrier protein] (n-C18:1) => acyl carrier protein + 1,2-dioctadec-11-enoyl-sn-glycerol 3-phosphate in the cytoplasm. 1-octadec-7-enoyl-sn-glycerol 3-phosphate O-acyltransferase (n-C18:1) (EC 2.3.1.51), encoded by Paeniclostridium_sordellii_JGS444__.RAST.CDS.1343 or Paeniclostridium_sordellii_JGS444__.RAST.CDS.1377.
- CTP + H+ + 1,2-dioctadec-11-enoyl-sn-glycerol 3-phosphate => CDP-1,2-dioctadec-11-enoylglycerol + Diphosphate in the cytoplasm. CDP-diacylglycerol synthetase (n-C18:1) (EC 2.7.7.41), encoded by Paeniclostridium_sordellii_JGS444__.RAST.CDS.2076.
- CDP-1,2-dioctadec-11-enoylglycerol + Glycerol 3-phosphate => CMP + H+ + Phosphatidylglycerophosphate (dioctadec-11-enoyl, n-C18:1) in the cytoplasm. Phosphatidylglycerol synthase (n-C18:1) (EC 2.7.8.5), encoded by Paeniclostridium_sordellii_JGS444__.RAST.CDS.2089 or Paeniclostridium_sordellii_JGS444__.RAST.CDS.396.
- 1-octadec-11-enoyl-sn-glycerol 3-phosphate + H2O => Glycerol 3-phosphate + H+ + octadecenoate (n-C18:1) in the cytoplasm. Lysophospholipase L1 (2-acylglycerophosphotidate, n-C18:1) (EC 3.1.1.5), encoded by Paeniclostridium_sordellii_JGS444__.RAST.CDS.1635.
- fa4coa,Anteiso-C15:0 CoA Anteisopentadecanoyl-CoA + Glycerol 3-phosphate + H+ => 1-anteisopentadecanoyl-sn-glycerol 3-phosphate (12-methyl-tetradecanoyl, anteiso-C15) + CoA in the cytoplasm. anteisopentadecanoyl-glycerol-3-phosphate O-acyltransferase (EC 2.3.1.15), encoded by Paeniclostridium_sordellii_JGS444__.RAST.CDS.2559 and Paeniclostridium_sordellii_JGS444__.RAST.CDS.2506.
- 1-anteisopentadecanoyl-sn-glycerol 3-phosphate (12-methyl-tetradecanoyl, anteiso-C15) + fa4coa,Anteiso-C15:0 CoA Anteisopentadecanoyl-CoA => CoA + H+ + 1,2-dianteisopentadecanoyl-sn-glycerol 3-phosphate (12-methyl-tetradecanoyl, anteiso-C15) in the cytoplasm. anteisopentadecanoyl-1-acylglycerol-3-phosphate O-acyltransferase (EC 2.3.1.51), encoded by Paeniclostridium_sordellii_JGS444__.RAST.CDS.1343 or Paeniclostridium_sordellii_JGS444__.RAST.CDS.1377.
- CTP + H+ + 1,2-dianteisopentadecanoyl-sn-glycerol 3-phosphate (12-methyl-tetradecanoyl, anteiso-C15) => CDP-1,2-dianteisopentadecanoylglycerol (12-methyl-tetradecanoyl, anteiso-C15) + Diphosphate in the cytoplasm. anteisopentadecanoyl-phosphatidate cytidylyltransferase (EC 2.7.7.41), encoded by Paeniclostridium_sordellii_JGS444__.RAST.CDS.2076.
- CDP-1,2-dianteisopentadecanoylglycerol (12-methyl-tetradecanoyl, anteiso-C15) + Glycerol 3-phosphate => CMP + H+ + Phosphatidylglycerophosphate (12-methyl-tetradecanoyl, anteiso-C15) in the cytoplasm. anteisopentadecanoyl-CDPdiacylglycerolsn-glycerol-3-phosphate 3-phosphatidyltransferase (EC 2.7.8.5), encoded by Paeniclostridium_sordellii_JGS444__.RAST.CDS.2089 or Paeniclostridium_sordellii_JGS444__.RAST.CDS.396.
- fa12coa,Anteiso-C17:0 CoA Anteisoheptadecanoyl-CoA + Glycerol 3-phosphate => 1-anteisoheptadecanoyl-sn-glycerol 3-phosphate (14-methyl-hexadecanoyl, anteiso-C17) + CoA in the cytoplasm. anteisoheptadecanoyl-glycerol-3-phosphate O-acyltransferase (EC 2.3.1.15), encoded by Paeniclostridium_sordellii_JGS444__.RAST.CDS.2559 and Paeniclostridium_sordellii_JGS444__.RAST.CDS.2506.
- 1-anteisoheptadecanoyl-sn-glycerol 3-phosphate (14-methyl-hexadecanoyl, anteiso-C17) + fa12coa,Anteiso-C17:0 CoA Anteisoheptadecanoyl-CoA => CoA + 1,2-dianteisoheptadecanoyl-sn-glycerol 3-phosphate (14-methyl-hexadecanoyl, anteiso-C17) in the cytoplasm. anteisoheptadecanoyl-1-acylglycerol-3-phosphate O-acyltransferase (EC 2.3.1.51), encoded by Paeniclostridium_sordellii_JGS444__.RAST.CDS.1377 or Paeniclostridium_sordellii_JGS444__.RAST.CDS.1343.
- CTP + H+ + 1,2-dianteisoheptadecanoyl-sn-glycerol 3-phosphate (14-methyl-hexadecanoyl, anteiso-C17) => CDP-1,2-dianteisoheptadecanoylglycerol (14-methyl-hexadecanoyl, anteiso-C17) + Diphosphate in the cytoplasm. anteisoheptadecanoyl-phosphatidate cytidylyltransferase (EC 2.7.7.41), encoded by Paeniclostridium_sordellii_JGS444__.RAST.CDS.2076.
- CDP-1,2-dianteisoheptadecanoylglycerol (14-methyl-hexadecanoyl, anteiso-C17) + Glycerol 3-phosphate => CMP + H+ + Phosphatidylglycerophosphate (14-methyl-hexadecanoyl, anteiso-C17) in the cytoplasm. anteisoheptadecanoyl-CDPdiacylglycerolsn-glycerol-3-phosphate 3-phosphatidyltransferase (EC 2.7.8.5), encoded by Paeniclostridium_sordellii_JGS444__.RAST.CDS.2089 or Paeniclostridium_sordellii_JGS444__.RAST.CDS.396.
- H2O + Phosphatidylglycerophosphate (14-methyl-hexadecanoyl, anteiso-C17) => Phosphatidylglycerol (14-methyl-hexadecanoyl, anteiso-C17) + phosphate in the cytoplasm. anteisoheptadecanoyl-Phosphatidylglycerophosphate phosphohydrolase (EC 3.1.3.27), no gene assigned.